Peptidoglycan recycling in Ancylobacter tetraedralis

Class: Cell wall biogenesis. Proteins placed by automatic annotation (unreviewed entries).

Member: anhydro-N-acetylmuramic acid kinase (EC 2.7.1.170). Genes: anmK (FHS55_000923, A0A839Z968)
  1,6-anhydro-N-acetyl-beta-muramate + ATP + H2O = N-acetyl-D-muramate 6-phosphate + ADP + H(+) [RHEA:24952]
